DTDP-L-rhamnose biosynthesis in Leptospira weilii str. UI 13098

Class: Carbohydrate biosynthesis. Proteins placed by automatic annotation (unreviewed entries).

Member: dTDP-4-dehydrorhamnose 3,5-epimerase (EC 5.1.3.13). Genes: rfbC_1 (LEP1GSC108_2408, M6Q620), rfbC_2 (LEP1GSC108_2494, M6QAK0)
  dTDP-4-dehydro-6-deoxy-alpha-D-glucose = dTDP-4-dehydro-beta-L-rhamnose [RHEA:16969]
Member: dTDP-4-dehydrorhamnose reductase (EC 1.1.1.133). Genes: rfbD (LEP1GSC108_2495, M6Q2E6)
  dTDP-beta-L-rhamnose + NADP(+) = dTDP-4-dehydro-beta-L-rhamnose + NADPH + H(+) [RHEA:21796]
